Organism: Mimulus guttatus
Source: MguttatusCyc enzyme list, placed on PMN pathways by enzyme name (computationally predicted pathway/genome database)

Reaction steps:
1. daphnetin + D-glucopyranose => daphnetin-8-glucoside + H2O (EC 2.4.1.-)
   no enzyme is linked to this step in the database
2. UDP-α-D-glucose + daphnetin => UDP + 4-O- β -D-glucosyl-daphnetin + H+ (EC 2.4.1.126)
   no enzyme is linked to this step in the database
3. S-adenosyl-L-methionine + daphnetin => S-adenosyl-L-homocysteine + 7-hydroxy-8-methoxycoumarin + H+ (EC 2.1.1.-)
   no enzyme is linked to this step in the database
4. UDP-α-D-glucose + daphnetin => UDP + 3-O-β-D-glucosyl-daphnetin + H+ (EC 2.4.1.91)
   enzyme: daphnetin 3-O-glucosyltransferase, encoded by Migut.M00124

Genes (1): Migut.M00124

The pathway described above is: daphnetin modification

Identifier: PWY-7055
Pathway class: Coumarins Biosynthesis
Linked pathways: daphnetin -> daphnin interconversion
Expected taxonomic range: Spermatophyta
Expected taxonomic range: Spermatophyta
References: PMID 18487633, 12480941, 10403826

Summary (from the reference record of this pathway):
Simple hydroxylated and methoxylated coumarins are widely distributed in plants as well as in microorganisms and animals. Contrary to that the more complex coumarins (e.g. bicoumarins) are often highly specific for certain plant families with only limited knowledge about their metabolic scope or physiological functions. Among the estimated 1000 natural occurring coumarins so far only a minority could be linked to metabolic activities in plants such as growth and development processes, or acting as peroxyl radical scavengers [PMID 12480941] and defense agents. Daphnetin (7,8-dihydroxycoumarin), the aglycone of daphnin, has been first isolated and characterized in Hydrangea macrophylla and later on shown to be present in other plant families as well (e.g. ). Daphnetin has been reported to undergo a variety of metabolic modifications. Besides position specific glycosylation in ring position 3 ([PMID 18487633]), 4 (), 7 () and 8 ( () daphnetin was also the exclusive substrate for a O-methyltransferase forming 7-hydroxy-8-methoxycoumarin (hydrangetin) ([PMID 12480941]). Interestingly, daphnetin had also been reported as a protein kinase inhibitor ([PMID 10403826]). The fact that its methoxylation modulated the kinase inhibition and as a result influenced cold acclimation and photosystem II excitation pressure in rye ([PMID 12480941]) has been discussed as a hormone-like signaling event () which has not been reported for coumarins before.
